Lipoprotein biosynthesis (diacylglyceryl transfer) in Aliidiomarina halalkaliphila

Class: Protein modification. Proteins placed by automatic annotation (unreviewed entries).

Member: phosphatidylglycerol--prolipoprotein diacylglyceryl transferase (EC 2.5.1.145). Genes: lgt (FM042_05770, A0A552X5W1)
  L-cysteinyl-[prolipoprotein] + a 1,2-diacyl-sn-glycero-3-phospho-(1'-sn-glycerol) = an S-1,2-diacyl-sn-glyceryl-L-cysteinyl-[prolipoprotein] + sn-glycerol 1-phosphate + H(+) [RHEA:56712]
